Citrobacter sp. RHBSTW-00021
============================

Carbohydrate-active enzymes of this genome, by CAZy family (locus or protein name [GenBank protein]).
Taxonomy ID: 2742630
Lineage: cellular organisms; Bacteria; Pseudomonadati; Pseudomonadota; Gammaproteobacteria; Enterobacterales; Enterobacteriaceae; Citrobacter; unclassified Citrobacter
Glycoside Hydrolases (GH) in 52 proteins; GlycosylTransferases (GT) in 51 proteins; Carbohydrate Esterases (CE) in 6 proteins; Carbohydrate-Binding Modules (CBM) in 9 proteins

GH1
  HV039_05815 [QMA26738.1]
  HV039_07035 [QMA26948.1]
  HV039_04615 (BglA) [QMA26532.1]
GH2
  HV039_03205 (EbgA) [QMA26286.1]
  HV039_18560 [QMA29034.1]
GH3
  HV039_14780 (NagZ) [QMA28338.1]
  HV039_09035 (BglX) [QMA27314.1]
GH4
  HV039_22470 (MelA) [QMA29733.1]
  HV039_21495 [QMA29569.1]
  HV039_00075 [QMA25714.1]
  HV039_13635 [QMA28142.1]
GH13
  HV039_21320 (TreC) [QMA29535.1]
  HV039_00750 (MalS) [QMA25833.1]
  HV039_11505 [QMA27756.1]
  HV039_10065 (AmyA) [QMA27507.1]
  HV039_03185 [QMA26284.1]
GH18
  HV039_13800 [QMA28171.1]
  HV039_19930 [QMA29274.1]
GH19
  HV039_07840 [QMA27086.1]
GH23
  HV039_19800 (SltY) [QMA29249.1]
  HV039_06670 (MltF) [QMA26881.1]
  HV039_04265 (MltC) [QMA26467.1]
  HV039_10775 (EmtA) [QMA27634.1]
GH23+CBM50+CBM50
  HV039_20885 (MltD) [QMA29455.1]
GH24
  HV039_01015 [QMA25883.1]
GH31
  HV039_00305 (YicI) [QMA25753.1]
  HV039_23820 [QMA29968.1]
GH32
  HV039_18690 [QMA29057.1]
GH37
  HV039_10820 [QMA27642.1]
  HV039_01030 (TreF) [QMA25886.1]
GH43
  HV039_20415 [QMA29368.1]
GH65
  HV039_11540 [QMA27763.1]
GH73
  HV039_15005 (FlgJ) [QMA28378.1]
GH77
  HV039_01585 (MalQ) [QMA25989.1]
GH78
  HV039_10395 [QMA27562.1]
GH102
  HV039_05270 (MltA) [QMA26636.1]
GH103
  HV039_05890 (MltB) [QMA26751.1]
GH105
  HV039_10420 [QMA27567.1]
GH108
  HV039_14230 [QMA30227.1]
GH130
  HV039_03190 [QMA26285.1]
GH186
  HV039_15160 (MdoG) [QMA30241.1]
  HV039_11855 [QMA27816.1]
GHnc
  HV039_00125 [QMA25724.1]
  HV039_00755 [QMA25834.1]
  HV039_14930 (YceG) [QMA28363.1]
GT2
  HV039_09555 [QMA27413.1]
  HV039_01285 [QMA25934.1]
  HV039_08410 (ArnC) [QMA27195.1]
  HV039_05025 (fragment) [QMA26591.1]
  HV039_09410 (WcaE) [QMA27388.1]
  HV039_00540 [QMA30108.1]
  HV039_15155 (MdoH) [QMA28406.1]
  HV039_09390 (WcaA) [QMA27384.1]
  HV039_06165 [QMA26796.1]
GT2+GT25
  HV039_19115 [QMA29131.1]
GT2+GT4
  HV039_09515 [QMA27407.1]
GT4
  HV039_06175 [QMA26798.1]
  HV039_00480 [QMA25786.1]
  HV039_09500 [QMA30174.1]
  HV039_09505 [QMA27405.1]
  HV039_09465 (WcaL) [QMA27398.1]
  HV039_09435 (WcaI) [QMA27393.1]
  HV039_04965 (TviE) [QMA30141.1]
  HV039_09485 [QMA27402.1]
  HV039_00460 [QMA25783.1]
  HV039_06170 [QMA26797.1]
GT5
  HV039_01545 (GlgA) [QMA25982.1]
GT8
  HV039_00470 (WaaO) [QMA30106.1]
  HV039_00475 [QMA25785.1]
GT9
  HV039_00455 (RfaQ) [QMA25782.1]
  HV039_00490 (RfaC) [QMA25787.1]
  HV039_00495 (RfaF) [QMA25788.1]
GT19
  HV039_20735 (LpxB) [QMA29431.1]
GT20
  HV039_10310 (OtsA) [QMA27547.1]
GT26
  HV039_24195 (RffM) [QMA30029.1]
GT28
  HV039_20315 (MurG) [QMA29348.1]
GT30
  HV039_00450 (WaaA) [QMA25781.1]
GT35
  HV039_01580 (MalP) [QMA25988.1]
  HV039_01550 (GlgP) [QMA25983.1]
GT51
  HV039_06930 (PbpC) [QMA26928.1]
  HV039_20580 (MrcB) [QMA29400.1]
  HV039_01685 (MrcA) [QMA26009.1]
  HV039_02570 (MtgA) [QMA26171.1]
GT56
  HV039_24205 [QMA30031.1]
GT83
  HV039_08395 (ArnT) [QMA27192.1]
GT84+GH189+GH94
  HV039_14635 [QMA28314.1]
GT107+GT107
  HV039_03370 [QMA26316.1]
GT112
  HV039_14560 [QMA28301.1]
GT119
  HV039_20310 (FtsW) [QMA29347.1]
  HV039_17190 (MrdB) [QMA28778.1]
GT120
  HV039_24200 (WzyE) [QMA30030.1]
GT121
  HV039_00485 (RfaL) [QMA30107.1]
GTnc
  HV039_09535 [QMA27409.1]
  HV039_09400 (WcaC) [QMA27386.1]
CE4+GH153
  HV039_05020 (PgaB) [QMA26590.1]
CE8
  HV039_16405 [QMA28642.1]
CE9
  HV039_07485 [QMA27026.1]
  HV039_17015 (NagA) [QMA28750.1]
CE11
  HV039_22200 (LpxC) [QMA29691.1]
  HV039_20345 (LpxC) [QMA29354.1]
CBM5+CBM5+GH18
  HV039_23295 [QMA29873.1]
CBM34+GH13
  HV039_18260 (MalZ) [QMA28980.1]
CBM48+GH13
  HV039_01530 (GlgB) [QMA25979.1]
  HV039_01535 (GlgX) [QMA25980.1]
CBM50
  HV039_14510 (MepM) [QMA28295.1]
  HV039_04685 [QMA26545.1]
  HV039_05645 (NlpD) [QMA26711.1]
  HV039_06075 (LysM) [QMA26783.1]